UDP-alpha-D-glucuronate biosynthesis in Fusarium napiforme

Class: Nucleotide-sugar biosynthesis. Proteins placed by automatic annotation (unreviewed entries).

Sub-pathway: UDP-alpha-D-glucuronate from UDP-alpha-D-glucose
Step 1 of 1: UDP-glucose 6-dehydrogenase (EC 1.1.1.22). Genes: FNAPI_3907 (A0A8H5NDC0)
  UDP-alpha-D-glucose + 2 NAD(+) + H2O = UDP-alpha-D-glucuronate + 2 NADH + 3 H(+) [RHEA:23596]
